Cell wall organisation > Casparian strip formation > lignin polymerization scaffold protein (CASP)
Zea mays, MapMan bin assignment (MapMan store resource 537)

Identifier: 21.10.4
Parent bin: Cell wall organisation > Casparian strip formation

Genes assigned to this bin (6):
LOC100282577 LOC100285037 LOC103627719 LOC103641734 LOC103646362 Zm00001d052757
